A KEGG organism pathway
Organism: Endosymbiont 'TC1' of Trimyema compressum (Prokaryotes > Bacteria > other Bacillota > unclassified Bacillota)
Genes are placed on KEGG's reference pathway by orthology. The organism may not use every step.
Only part of this genome's gene assignments is listed here.

Reactions
* Pyruvate => Acetyl-CoA. 2 Reduced ferredoxin + Acetyl-CoA + CO2 + 2 H+ <=> 2 Oxidized ferredoxin + Pyruvate + CoA (R01196, EC 1.2.7.1). Catalysed by pyruvate-ferredoxin/flavodoxin oxidoreductase: AZF37_07875.

This pathway is Butanoate metabolism - Endosymbiont 'TC1' of Trimyema compressum.
KEGG pathway ett00650
Class: Metabolism > Carbohydrate metabolism
